Organism: Campylobacter lari RM2100. Proteins placed by automatic annotation (unreviewed entries).

Sub-pathway: carbamoyl phosphate from bicarbonate
Step 1 of 1: carbamoyl-phosphate synthase (glutamine-hydrolyzing) (EC 6.3.5.5). Genes: carA (Cla_0372, B9KF95)
  hydrogencarbonate + L-glutamine + 2 ATP + H2O = carbamoyl phosphate + L-glutamate + 2 ADP + phosphate + 2 H(+) [RHEA:18633]
  L-glutamine + H2O = L-glutamate + NH4(+) [RHEA:15889]
Step 1 of 1: carbamoyl-phosphate synthase (glutamine-hydrolyzing) (EC 6.3.5.5); carbamoyl-phosphate synthase (ammonia) (EC 6.3.4.16). Genes: carB (Cla_1394, B9KDS1)
  hydrogencarbonate + L-glutamine + 2 ATP + H2O = carbamoyl phosphate + L-glutamate + 2 ADP + phosphate + 2 H(+) [RHEA:18633]
  hydrogencarbonate + NH4(+) + 2 ATP = carbamoyl phosphate + 2 ADP + phosphate + 2 H(+) [RHEA:18029]

Sub-pathway: L-arginine from L-ornithine and carbamoyl phosphate
Step 3 of 3: argininosuccinate lyase (EC 4.3.2.1). Genes: argH (Cla_0275, B9KF03)
  2-(N(omega)-L-arginino)succinate = fumarate + L-arginine [RHEA:24020]

Pathway: L-arginine biosynthesis (amino-acid biosynthesis) in Campylobacter lari RM2100.
